Organism: Lotus japonicus
Source: MapMan bin assignment (MapMan store resource 543)

Genes assigned to this bin (1):
- lotjagi1g1v0265900

MapMan bin: Protein translocation > chloroplast > inner envelope Sec2 post-import insertion system > component SecA2
Identifier: 23.1.4.1
Parent bin: Protein translocation > chloroplast > inner envelope Sec2 post-import insertion system
